N(7)-methylguanine-tRNA biosynthesis in Cuscuta australis

Class: tRNA modification. Proteins placed by automatic annotation (unreviewed entries).

Member: tRNA (guanine(46)-N(7))-methyltransferase (EC 2.1.1.33). Genes: DM860_016292 (A0A328E526)
  guanosine(46) in tRNA + S-adenosyl-L-methionine = N(7)-methylguanosine(46) in tRNA + S-adenosyl-L-homocysteine [RHEA:42708]
Other members. Genes: DM860_011936 (A0A328DE14)
